Cobalamin transport and metabolism - Thermoleophilum album
KEGG pathway talu04980
Organism: Thermoleophilum album (Prokaryotes > Bacteria > Actinomycetota > Thermoleophilum)
Genes are placed on KEGG's reference pathway by orthology. The organism may not use every step.
Class: Organismal Systems > Digestive system

[Interactions and regulation (reference wiring, genes placed by orthology)]
- JDY09_06490 [MMAB] activates Cob(II)alamin by binding.
- Cobamide coenzyme binds meaB/JDY09_03280 [MMAA].

[Genes]
- JDY09_06490: cob(I)yrinic acid a,c-diamide adenosyltransferase [K00798; EC 2.5.1.17]
- meaB (JDY09_02040): methylmalonyl Co-A mutase-associated GTPase MeaB [K07588; EC 3.6.5.-]
- JDY09_03280: AAA family ATPase [K07588; EC 3.6.5.-]
- metH (JDY09_08220): methionine synthase [K00548; EC 2.1.1.13]
